# Quorum sensing - Prevotella heparinolytica
KEGG pathway bhf02024
Organism: Prevotella heparinolytica (Prokaryotes > Bacteria > Bacteroidota > Bacteroides)
Genes are placed on KEGG's reference pathway by orthology. The organism may not use every step.
Class: Cellular Processes > Cellular community - prokaryotes

Quorum sensing (QS) is a regulatory system that allows bacteria to share information about cell density and adjust gene expression accordingly. All QS bacteria produce and release chemical signal molecules called autoinducers (AIs) that increase in concentration as a function of cell density. The most commonly studied AIs belong to one of the following three categories: acylated homoserine lactones, also referred to as AI-1, used by Gram-negative bacteria; peptide signals, used by Gram-positive bacteria; and AI-2, used by both Gram-negative and Gram-positive bacteria. QS can be divided into at least 4 steps: production of AIs by the bacterial cell; release of AIs, either actively or passively, into the surrounding environment; recognition of AIs by specific receptors; and leading to changes in gene regulation once they exceed a threshold concentration. The processes controlled by QS include virulence, competence, conjugation, antibiotic production, motility, sporulation, and biofilm formation.

[Interactions and regulation (reference wiring, genes placed by orthology)]
- C3V43_09395 [luxS] is linked to R-THMF (relation type not given).

[Genes]
- C3V43_09395: S-ribosylhomocysteine lyase [K07173; EC 4.4.1.21]
- C3V43_02785: anthranilate synthase component I [K01657; EC 4.1.3.27]
- C3V43_02780: aminodeoxychorismate/anthranilate synthase component II [K01658; EC 4.1.3.27]
- C3V43_13305: long-chain fatty acid--CoA ligase [K01897; EC 6.2.1.3]
- C3V43_00210: long-chain fatty acid--CoA ligase [K01897; EC 6.2.1.3]
- C3V43_10695: long-chain fatty acid--CoA ligase [K01897; EC 6.2.1.3]
- C3V43_02855: long-chain fatty acid--CoA ligase [K01897; EC 6.2.1.3]
- C3V43_14580: beta-mannosidase [K01218; EC 3.2.1.78]
- ribD (C3V43_07370): bifunctional diaminohydroxyphosphoribosylaminopyrimidine deaminase/5-amino-6-(5-phosphoribosylamino)uracil reductase RibD [K11752; EC 3.5.4.26, 1.1.1.193]
- C3V43_08915: multidrug transporter [K18139]
- C3V43_08050: peptidase C39 [K20344]
- C3V43_08055: hypothetical protein [K20345]
- C3V43_03340: membrane protein insertase YidC [K03217]
- C3V43_08245: protein translocase subunit SecDF [K12257]
- secE (C3V43_06440): preprotein translocase subunit SecE [K03073]
- C3V43_00980: preprotein translocase subunit SecG [K03075]
- C3V43_06275: preprotein translocase subunit SecY [K03076]
- yajC (C3V43_02275): preprotein translocase subunit YajC [K03210]
- secA (C3V43_00870): preprotein translocase subunit SecA [K03070; EC 7.4.2.8]
- C3V43_04490: signal recognition particle-docking protein FtsY [K03110]
- C3V43_02455: signal recognition particle protein [K03106; EC 3.6.5.4]
